Organism: Ananas comosus
Source: PlantRegMap
Method: promoter scan with the factor's binding motif, no further support

Genes with the motif in their promoter (280):
Aco000055, Aco000124, Aco000332, Aco000341, Aco000396, Aco000423, Aco000442, Aco000467, Aco000588, Aco001004, Aco001202, Aco001203, Aco001487, Aco001552, Aco001614, Aco001661, Aco001706, Aco001770, Aco001840, Aco001906, Aco002138, Aco002294, Aco002494, Aco002532, Aco002579,
Aco002610, Aco002744, Aco002813, Aco002919, Aco003002, Aco003006, Aco003007, Aco003016, Aco003023, Aco003092, Aco003129, Aco003243, Aco003340, Aco003341, Aco003412, Aco003486, Aco003532, Aco003681, Aco003702, Aco003826, Aco003829, Aco003994, Aco003998, Aco004100, Aco004189,
Aco004327, Aco004357, Aco004403, Aco004510, Aco004545, Aco004752, Aco004915, Aco004916, Aco004981, Aco004999, Aco005087, Aco005092, Aco005200, Aco005265, Aco005407, Aco005542, Aco005590, Aco005642, Aco005650, Aco005654, Aco005713, Aco005779, Aco005865, Aco005872, Aco005879,
Aco006128, Aco006191, Aco006350, Aco006395, Aco006435, Aco006449, Aco006476, Aco006486, Aco006495, Aco006541, Aco006575, Aco006704, Aco006933, Aco006934, Aco006936, Aco006955, Aco007097, Aco007308, Aco007398, Aco007399, Aco007710, Aco007869, Aco007887, Aco007904, Aco007928,
Aco007985, Aco008341, Aco008342, Aco008344, Aco008419, Aco008457, Aco008485, Aco008515, Aco008524, Aco008636, Aco008644, Aco008835, Aco008887, Aco008929, Aco009025, Aco009100, Aco009101, Aco009156, Aco009238, Aco009370, Aco009492, Aco009520, Aco009521, Aco009558, Aco009582,
Aco009702, Aco009703, Aco009805, Aco009842, Aco009919, Aco009969, Aco009979, Aco010133, Aco010402, Aco010431, Aco010494, Aco010495, Aco010540, Aco010589, Aco010602, Aco010607, Aco010998, Aco010999, Aco011065, Aco011175, Aco011176, Aco011196, Aco011421, Aco011540, Aco011661,
Aco011707, Aco011853, Aco011912, Aco012018, Aco012066, Aco012124, Aco012401, Aco012431, Aco012432, Aco012822, Aco012832, Aco012840, Aco012863, Aco012928, Aco012941, Aco013045, Aco013101, Aco013294, Aco013366, Aco013569, Aco013679, Aco013696, Aco013781, Aco014166, Aco014233,
Aco014253, Aco014272, Aco014329, Aco014551, Aco014640, Aco014751, Aco014787, Aco014829, Aco015027, Aco015092, Aco015486, Aco015589, Aco015594, Aco015689, Aco015690, Aco015923, Aco015970, Aco016041, Aco016104, Aco016153, Aco016213, Aco016608, Aco016646, Aco016790, Aco016810,
Aco016845, Aco016964, Aco016992, Aco016993, Aco017033, Aco017036, Aco017363, Aco017440, Aco017548, Aco017793, Aco018014, Aco018024, Aco018239, Aco018584, Aco018665, Aco018705, Aco018720, Aco018982, Aco018998, Aco019077, Aco019087, Aco019189, Aco019892, Aco020242, Aco020267,
Aco020629, Aco020715, Aco020739, Aco020797, Aco020873, Aco021019, Aco021417, Aco021663, Aco021766, Aco021991, Aco022032, Aco022308, Aco022394, Aco022593, Aco022618, Aco022629, Aco022741, Aco023225, Aco023517, Aco023530, Aco023766, Aco024045, Aco024137, Aco024256, Aco024586,
Aco024636, Aco024721, Aco024853, Aco025274, Aco025465, Aco025535, Aco025934, Aco026187, Aco026472, Aco026499, Aco026531, Aco026535, Aco027158, Aco027191, Aco027500, Aco027894, Aco028401, Aco028490, Aco028540, Aco029016, Aco029046, Aco029097, Aco029867, Aco029994, Aco030133,
Aco030917, Aco031314, Aco031372, Aco031545, Aco031747

Regulon: Aco017355 targets
